L-valine biosynthesis in Natrinema saccharevitans

Class: Amino-acid biosynthesis. Proteins placed by automatic annotation (unreviewed entries).

Sub-pathway: L-valine from pyruvate
Step 1 of 4: acetolactate synthase (EC 2.2.1.6). Genes: A6E15_03775 (A0A1S8ATW2)
  2 pyruvate + H(+) = (2S)-2-acetolactate + CO2 [RHEA:25249]
Step 2 of 4: ketol-acid reductoisomerase (NADP(+)) (EC 1.1.1.86); ketol-acid reductoisomerase [NAD(P)(+)] (EC 1.1.1.383); ketol-acid reductoisomerase (NAD(+)) (EC 1.1.1.382). Genes: ilvC (A6E15_03765, A0A1S8ATD6)
  (2R)-2,3-dihydroxy-3-methylbutanoate + NADP(+) = (2S)-2-acetolactate + NADPH + H(+) [RHEA:22068]
  (2R,3R)-2,3-dihydroxy-3-methylpentanoate + NADP(+) = (S)-2-ethyl-2-hydroxy-3-oxobutanoate + NADPH + H(+) [RHEA:13493]
  (2R)-2,3-dihydroxy-3-methylbutanoate + NAD(+) = (2S)-2-acetolactate + NADH + H(+) [RHEA:30627]
Step 3 of 4: dihydroxy-acid dehydratase (EC 4.2.1.9). Genes: ilvD (A6E15_06870, A0A1S8AVI5)
  (2R)-2,3-dihydroxy-3-methylbutanoate = 3-methyl-2-oxobutanoate + H2O [RHEA:24809]
  (2R,3R)-2,3-dihydroxy-3-methylpentanoate = (S)-3-methyl-2-oxopentanoate + H2O [RHEA:27694]
Step 4 of 4: branched-chain-amino-acid transaminase (EC 2.6.1.42). Genes: ilvE (A6E15_03975, A0A1S8ATZ5)
  L-leucine + 2-oxoglutarate = 4-methyl-2-oxopentanoate + L-glutamate [RHEA:18321]
  L-isoleucine + 2-oxoglutarate = (S)-3-methyl-2-oxopentanoate + L-glutamate [RHEA:24801]
  L-valine + 2-oxoglutarate = 3-methyl-2-oxobutanoate + L-glutamate [RHEA:24813]

Not placed at a step:
Other members. Genes: A6E15_03770 (A0A1S8AUD7)
